MapMan bin: Enzyme classification > EC_1 oxidoreductases
Species: Durio zibethinus
Database: MapMan bin assignment (PLAZA 5.0)
Identifier: 50.1
Parent bin: Enzyme classification
Child terms with annotated genes: Enzyme classification > EC_1 oxidoreductases > EC_1.1 oxidoreductase acting on CH-OH group of donor (130); Enzyme classification > EC_1 oxidoreductases > EC_1.10 oxidoreductase acting on diphenol or related substance as donor (62); Enzyme classification > EC_1 oxidoreductases > EC_1.13 oxidoreductase acting on single donor with incorporation of molecular oxygen (oxygenase) (10); Enzyme classification > EC_1 oxidoreductases > EC_1.14 oxidoreductase acting on paired donor with incorporation or reduction of molecular oxygen (322); Enzyme classification > EC_1 oxidoreductases > EC_1.17 oxidoreductase acting on CH or CH2 group (1); Enzyme classification > EC_1 oxidoreductases > EC_1.18 oxidoreductase acting on iron-sulfur protein as donor (5); Enzyme classification > EC_1 oxidoreductases > EC_1.2 oxidoreductase acting on aldehyde or oxo group of donor (6); Enzyme classification > EC_1 oxidoreductases > EC_1.3 oxidoreductase acting on CH-CH group of donor (43); Enzyme classification > EC_1 oxidoreductases > EC_1.4 oxidoreductase acting on CH-NH2 group of donor (3); Enzyme classification > EC_1 oxidoreductases > EC_1.6 oxidoreductase acting on NADH or NADPH (2); Enzyme classification > EC_1 oxidoreductases > EC_1.8 oxidoreductase acting on sulfur group of donor (4)

Enzyme classification > EC_1 oxidoreductases > EC_1.1 oxidoreductase acting on CH-OH group of donor (130):
Duzib052G1147, Duzib052G1159, Duzib068G0288, Duzib068G0577, Duzib068G0890, Duzib068G0949, Duzib068G1168, Duzib068G1226, Duzib068G1283, Duzib083G0001, Duzib083G0006, Duzib084G0066, Duzib084G0220, Duzib084G0376, Duzib084G0705, Duzib084G1390, Duzib093G0203, Duzib093G0218, Duzib093G0295, Duzib093G0590, Duzib093G0645, Duzib093G0946, Duzib093G0990, Duzib093G1093, Duzib093G1745,
Duzib093G1887, Duzib093G2079, Duzib106G1186, Duzib106G1542, Duzib114G1056, Duzib116G0447, Duzib116G0543, Duzib128G0617, Duzib128G0916, Duzib132G0325, Duzib133G0266, Duzib133G0384, Duzib133G1207, Duzib138G0179, Duzib138G1689, Duzib138G1772, Duzib147G0398, Duzib147G0574, Duzib147G0582, Duzib147G0958, Duzib150G0356, Duzib150G0740, Duzib151G0095, Duzib151G0122, Duzib151G0182,
Duzib151G0375, Duzib151G0408, Duzib151G0418, Duzib151G0514, Duzib151G0698, Duzib151G0744, Duzib151G0952, Duzib151G1085, Duzib160G0161, Duzib160G0384, Duzib160G0648, Duzib160G0924, Duzib168G0572, Duzib168G0644, Duzib168G0846, Duzib168G1094, Duzib168G1266, Duzib168G1308, Duzib170G0874, Duzib177G0514, Duzib177G1197, Duzib187G0670, Duzib192G0181, Duzib192G0224, Duzib192G0259,
Duzib192G0292, Duzib192G0328, Duzib192G0440, Duzib192G0457, Duzib192G0677, Duzib192G0941, Duzib192G0950, Duzib205G0617, Duzib205G0658, Duzib205G0881, Duzib205G0959, Duzib205G1617, Duzib205G1790, Duzib212G0293, Duzib212G0449, Duzib212G1002, Duzib213G0369, Duzib213G0797, Duzib235G0207, Duzib235G0310, Duzib235G0700, Duzib235G0725, Duzib235G0983, Duzib235G1220, Duzib235G1334,
Duzib235G1427, Duzib248G0133, Duzib248G0745, Duzib248G1207, Duzib248G1221, Duzib251G0157, Duzib251G0256, Duzib251G0370, Duzib251G0480, Duzib251G0724, Duzib251G0854, Duzib264G0329, Duzib264G0409, Duzib264G0567, Duzib264G0829, Duzib264G1156, Duzib268G0013, Duzib268G0347, Duzib268G0449, Duzib268G0496, Duzib268G0570, Duzib268G0670, Duzib268G0890, Duzib268G0952, Duzib268G1010,
Duzib268G1132, Duzib268G1194, Duzib268G1445, Duzib268G1746, Duzib268G1783

Enzyme classification > EC_1 oxidoreductases > EC_1.10 oxidoreductase acting on diphenol or related substance as donor (62):
Duzib116G0589, Duzib132G0115, Duzib093G1891, Duzib116G0001, Duzib116G0365, Duzib093G1855, Duzib106G1932, Duzib106G1661, Duzib106G1295, Duzib093G1805, Duzib268G0521, Duzib160G0211, Duzib147G1332, Duzib128G1451, Duzib093G0641, Duzib052G0847, Duzib128G0928, Duzib264G0834, Duzib251G0088, Duzib133G1014, Duzib132G0226, Duzib138G0666, Duzib084G1188, Duzib147G0773, Duzib068G1141,
Duzib205G0802, Duzib264G0499, Duzib128G0970, Duzib093G1435, Duzib251G0338, Duzib084G0129, Duzib147G0079, Duzib150G0692, Duzib168G1810, Duzib147G0360, Duzib114G0964, Duzib168G1176, Duzib093G1379, Duzib268G0565, Duzib264G1127, Duzib093G1082, Duzib093G1360, Duzib052G0077, Duzib205G1333, Duzib168G1507, Duzib150G0077, Duzib093G2057, Duzib093G0698, Duzib041G0232, Duzib138G1379,
Duzib106G0794, Duzib192G0798, Duzib147G1208, Duzib168G0469, Duzib116G0624, Duzib084G1041, Duzib116G0642, Duzib170G1099, Duzib211G0153, Duzib211G0035, Duzib248G0865, Duzib132G1155

Enzyme classification > EC_1 oxidoreductases > EC_1.13 oxidoreductase acting on single donor with incorporation of molecular oxygen (oxygenase) (10):
Duzib128G0057, Duzib128G0473, Duzib133G0557, Duzib133G1279, Duzib151G1089, Duzib177G0195, Duzib177G0271, Duzib177G0498, Duzib212G0308, Duzib251G0583

Enzyme classification > EC_1 oxidoreductases > EC_1.14 oxidoreductase acting on paired donor with incorporation or reduction of molecular oxygen (322):
Duzib025G0007, Duzib041G0481, Duzib041G0601, Duzib041G0634, Duzib041G0658, Duzib041G0693, Duzib052G0210, Duzib052G0309, Duzib052G0313, Duzib052G0338, Duzib052G0395, Duzib052G0418, Duzib052G0680, Duzib052G0707, Duzib052G0761, Duzib052G0767, Duzib052G1019, Duzib052G1166, Duzib068G0084, Duzib068G0243, Duzib068G0275, Duzib068G0338, Duzib068G0341, Duzib068G0397, Duzib068G0526,
Duzib068G0708, Duzib068G1004, Duzib068G1068, Duzib068G1192, Duzib068G1225, Duzib068G1463, Duzib084G0305, Duzib084G0312, Duzib084G0595, Duzib084G0681, Duzib084G0837, Duzib084G1071, Duzib084G1149, Duzib084G1356, Duzib084G1393, Duzib093G0031, Duzib093G0062, Duzib093G0131, Duzib093G0343, Duzib093G0497, Duzib093G0793, Duzib093G0880, Duzib093G0887, Duzib093G0903, Duzib093G0993,
Duzib093G1021, Duzib093G1031, Duzib093G1163, Duzib093G1228, Duzib093G1304, Duzib093G1497, Duzib093G1586, Duzib093G1708, Duzib093G1853, Duzib093G1922, Duzib106G0049, Duzib106G0167, Duzib106G0457, Duzib106G0501, Duzib106G0852, Duzib106G1097, Duzib106G1344, Duzib106G1359, Duzib106G1505, Duzib106G1621, Duzib106G1657, Duzib106G1709, Duzib106G1743, Duzib106G1863, Duzib106G1910,
Duzib106G2064, Duzib114G0125, Duzib114G0337, Duzib114G0465, Duzib114G0629, Duzib114G0698, Duzib114G0759, Duzib114G0788, Duzib114G0980, Duzib116G0054, Duzib116G0417, Duzib116G0498, Duzib116G0533, Duzib116G0648, Duzib116G0824, Duzib116G0848, Duzib116G0897, Duzib128G0007, Duzib128G0175, Duzib128G0742, Duzib128G0756, Duzib128G1319, Duzib128G1438, Duzib128G1719, Duzib132G0344,
Duzib132G0355, Duzib132G0415, Duzib132G1025, Duzib132G1160, Duzib133G0185, Duzib133G0297, Duzib133G0309, Duzib133G0369, Duzib133G0450, Duzib133G0583, Duzib133G0984, Duzib133G1026, Duzib133G1133, Duzib133G1305, Duzib133G1360, Duzib133G1365, Duzib133G1473, Duzib133G1483, Duzib133G1525, Duzib133G1553, Duzib133G1559, Duzib133G1566, Duzib138G0096, Duzib138G0123, Duzib138G0359,
Duzib138G0427, Duzib138G0622, Duzib138G0633, Duzib138G0680, Duzib138G0924, Duzib138G1140, Duzib138G1456, Duzib138G1506, Duzib138G1751, Duzib138G1861, Duzib147G0318, Duzib147G0509, Duzib147G0617, Duzib147G0790, Duzib147G0841, Duzib147G0928, Duzib147G1065, Duzib147G1136, Duzib147G1490, Duzib147G1610, Duzib147G1619, Duzib147G1689, Duzib150G0435, Duzib150G0675, Duzib150G0951,
Duzib151G0417, Duzib151G0467, Duzib151G0507, Duzib151G0536, Duzib151G0846, Duzib151G0953, Duzib151G1195, Duzib160G0360, Duzib160G0393, Duzib160G0767, Duzib160G0812, Duzib160G0855, Duzib168G0108, Duzib168G0169, Duzib168G0235, Duzib168G0266, Duzib168G0522, Duzib168G0585, Duzib168G0863, Duzib168G1195, Duzib168G1272, Duzib168G1972, Duzib168G2003, Duzib168G2138, Duzib168G2160,
Duzib168G2282, Duzib170G0451, Duzib170G0454, Duzib170G0464, Duzib170G0506, Duzib170G0718, Duzib170G1074, Duzib175G0011, Duzib177G0110, Duzib177G0205, Duzib177G0251, Duzib177G0306, Duzib177G0311, Duzib177G0373, Duzib177G0397, Duzib177G0447, Duzib177G0801, Duzib177G1031, Duzib182G0005, Duzib187G0170, Duzib187G0837, Duzib187G0884, Duzib187G1042, Duzib187G1259, Duzib187G1523,
Duzib187G1636, Duzib187G1919, Duzib192G0095, Duzib192G0185, Duzib192G0601, Duzib192G0751, Duzib205G0002, Duzib205G0053, Duzib205G0181, Duzib205G0272, Duzib205G0374, Duzib205G0375, Duzib205G0464, Duzib205G0569, Duzib205G0716, Duzib205G0758, Duzib205G0835, Duzib205G1167, Duzib205G1236, Duzib205G1352, Duzib205G1503, Duzib205G1558, Duzib205G1579, Duzib205G1600, Duzib205G1641,
Duzib205G1683, Duzib205G1901, Duzib205G1957, Duzib205G2014, Duzib205G2051, Duzib211G0106, Duzib211G0216, Duzib211G0296, Duzib211G0481, Duzib212G0175, Duzib212G0441, Duzib212G0586, Duzib212G0680, Duzib212G0743, Duzib212G0812, Duzib212G1046, Duzib213G0132, Duzib213G0268, Duzib213G0516, Duzib213G0613, Duzib213G0621, Duzib213G0632, Duzib213G0663, Duzib213G0709, Duzib213G0776,
Duzib213G0876, Duzib213G0889, Duzib235G0044, Duzib235G0338, Duzib235G0422, Duzib235G0471, Duzib235G0477, Duzib235G0688, Duzib235G0744, Duzib235G0797, Duzib235G0822, Duzib235G1091, Duzib235G1149, Duzib235G1508, Duzib235G1513, Duzib235G1520, Duzib248G0080, Duzib248G0250, Duzib248G0271, Duzib248G0283, Duzib248G0465, Duzib248G0563, Duzib248G0564, Duzib248G0665, Duzib248G0710,
Duzib248G0753, Duzib248G0758, Duzib248G0772, Duzib248G0820, Duzib248G0838, Duzib248G0850, Duzib248G0894, Duzib248G1001, Duzib248G1040, Duzib248G1258, Duzib248G1366, Duzib248G1398, Duzib248G1543, Duzib248G1673, Duzib251G0208, Duzib251G0213, Duzib251G0268, Duzib251G0282, Duzib251G0284, Duzib251G0300, Duzib251G0430, Duzib251G0492, Duzib251G0495, Duzib251G0600, Duzib251G0607,
Duzib251G0807, Duzib264G0263, Duzib264G0345, Duzib264G0411, Duzib264G0435, Duzib264G0599, Duzib264G0633, Duzib264G0724, Duzib264G1116, Duzib264G1143, Duzib264G1144, Duzib268G0422, Duzib268G0729, Duzib268G0754, Duzib268G0801, Duzib268G0915, Duzib268G0936, Duzib268G1110, Duzib268G1114, Duzib268G1594, Duzib268G1686, Duzib268G1732

Enzyme classification > EC_1 oxidoreductases > EC_1.17 oxidoreductase acting on CH or CH2 group (1):
- Duzib147G0931

Enzyme classification > EC_1 oxidoreductases > EC_1.18 oxidoreductase acting on iron-sulfur protein as donor (5):
- Duzib041G0757
- Duzib147G1441
- Duzib093G2251
- Duzib192G0112
- Duzib235G0215

Enzyme classification > EC_1 oxidoreductases > EC_1.2 oxidoreductase acting on aldehyde or oxo group of donor (6):
Duzib187G1604 Duzib150G0096 Duzib116G0913 Duzib264G1080 Duzib264G0720 Duzib041G0716

Enzyme classification > EC_1 oxidoreductases > EC_1.3 oxidoreductase acting on CH-CH group of donor (43):
Duzib041G0173 Duzib052G0729 Duzib068G0969 Duzib084G0797 Duzib090G0001 Duzib093G0389 Duzib106G1823 Duzib106G2079 Duzib116G0956 Duzib132G0038 Duzib132G0317 Duzib132G0583 Duzib132G0789 Duzib138G1210 Duzib147G1452 Duzib151G1048 Duzib160G0467 Duzib168G0622 Duzib177G0693 Duzib187G1775 Duzib192G0139 Duzib192G0816 Duzib192G0990 Duzib205G0445 Duzib205G0655
Duzib205G1029 Duzib205G1494 Duzib205G2013 Duzib235G0253 Duzib235G0785 Duzib248G0066 Duzib248G0215 Duzib248G1425 Duzib248G1463 Duzib248G1550 Duzib251G0866 Duzib264G0233 Duzib264G0407 Duzib264G0781 Duzib268G0658 Duzib268G1237 Duzib268G1683 Duzib268G1809

Enzyme classification > EC_1 oxidoreductases > EC_1.4 oxidoreductase acting on CH-NH2 group of donor (3):
Duzib268G0225, Duzib205G1632, Duzib251G0758

Enzyme classification > EC_1 oxidoreductases > EC_1.6 oxidoreductase acting on NADH or NADPH (2):
Duzib150G0417, Duzib168G1010

Enzyme classification > EC_1 oxidoreductases > EC_1.8 oxidoreductase acting on sulfur group of donor (4):
- Duzib205G0063
- Duzib052G0161
- Duzib138G0733
- Duzib138G1277
